# Protein modification > glycosylation > N-linked glycosylation > dolichol-phosphate-linked oligosaccharide precursor assembly > ALG13-ALG14 UDP-N-acetylglucosamine transferase heterodimer > membrane-anchor component ALG14

Organism: Phyllostachys edulis
Source: MapMan bin assignment (PLAZA 5.0)

Genes assigned to this bin (2):
- PH02Gene03814
- PH02Gene28396

Identifier: 18.1.1.4.2.2
Parent bin: Protein modification > glycosylation > N-linked glycosylation > dolichol-phosphate-linked oligosaccharide precursor assembly > ALG13-ALG14 UDP-N-acetylglucosamine transferase heterodimer
